Taurine Metabolism (PW389642)

Organism: Neisseria elongata subsp. glycolytica ATCC 29315
Category: Metabolic
Propagated by homology from PW000774

Summary:
Taurine enters into the cytoplasm through a taurine ATP-binding cassette (ABC) transporters. Once inside, the enzyme taurine dioxygenase encourages the interaction between taurine, oxoglutaric acid and oxygen resulting in the release of succinic acid, sulfite, aminoacetaldehyde, and carbon dioxide.

Compounds and other labels in the diagram:
ABC Transporter; Adenosine diphosphate; Adenosine triphosphate; Aminoacetaldehyde; Carbon dioxide; Hydrogen Ion; Oxoglutaric acid; Oxygen; Phosphate; Protein; Succinic acid; Sulfate; Sulfite; Taurine; Water